Organism: Strongyloides papillosus. Proteins placed by automatic annotation (unreviewed entries).

Sub-pathway: (S)-3-hydroxy-3-methylglutaryl-CoA from 3-isovaleryl-CoA
Step 1 of 3: isovaleryl-CoA dehydrogenase (EC 1.3.8.4); short-chain acyl-CoA dehydrogenase (EC 1.3.8.1). Genes: A0A0N5BVT0
  3-methylbutanoyl-CoA + oxidized [electron-transfer flavoprotein] + H(+) = 3-methylbut-2-enoyl-CoA + reduced [electron-transfer flavoprotein] [RHEA:12276]
  hexanoyl-CoA + oxidized [electron-transfer flavoprotein] + H(+) = (2E)-hexenoyl-CoA + reduced [electron-transfer flavoprotein] [RHEA:43464]
  butanoyl-CoA + oxidized [electron-transfer flavoprotein] + H(+) = (2E)-butenoyl-CoA + reduced [electron-transfer flavoprotein] [RHEA:24004]
  pentanoyl-CoA + oxidized [electron-transfer flavoprotein] + H(+) = (2E)-pentenoyl-CoA + reduced [electron-transfer flavoprotein] [RHEA:43456]
Step 2 of 3: methylcrotonoyl-CoA carboxylase (EC 6.4.1.4). Genes: A0A0N5BMD1
  3-methylbut-2-enoyl-CoA + hydrogencarbonate + ATP = 3-methyl-(2E)-glutaconyl-CoA + ADP + phosphate + H(+) [RHEA:13589]

Pathway: L-leucine degradation (amino-acid degradation) in Strongyloides papillosus.
